RNA processing > RNA 3'-end processing > mRNA polyadenylation > Cleavage and Polyadenylation Specificity Factor (CPSF) complex
Secale cereale, MapMan bin assignment (PLAZA 5.0)

Identifier: 16.3.1.2
Parent bin: RNA processing > RNA 3'-end processing > mRNA polyadenylation
Child terms with annotated genes: RNA processing > RNA 3'-end processing > mRNA polyadenylation > Cleavage and Polyadenylation Specificity Factor (CPSF) complex > component CPSF160/Yhh1 (1); RNA processing > RNA 3'-end processing > mRNA polyadenylation > Cleavage and Polyadenylation Specificity Factor (CPSF) complex > phosphatase component Ssu72 (1); RNA processing > RNA 3'-end processing > mRNA polyadenylation > Cleavage and Polyadenylation Specificity Factor (CPSF) complex > component CPSF100/Ydh1 (2); RNA processing > RNA 3'-end processing > mRNA polyadenylation > Cleavage and Polyadenylation Specificity Factor (CPSF) complex > nuclease component CPSF73-I (6); RNA processing > RNA 3'-end processing > mRNA polyadenylation > Cleavage and Polyadenylation Specificity Factor (CPSF) complex > nuclease component CPSF73-II (1); RNA processing > RNA 3'-end processing > mRNA polyadenylation > Cleavage and Polyadenylation Specificity Factor (CPSF) complex > component CPSF30/Yth1 (2); RNA processing > RNA 3'-end processing > mRNA polyadenylation > Cleavage and Polyadenylation Specificity Factor (CPSF) complex > component Fip1 (1); RNA processing > RNA 3'-end processing > mRNA polyadenylation > Cleavage and Polyadenylation Specificity Factor (CPSF) complex > component Pfs2/FY (1); RNA processing > RNA 3'-end processing > mRNA polyadenylation > Cleavage and Polyadenylation Specificity Factor (CPSF) complex > ubiquitin ligase component PQT3/MPE1 (1); RNA processing > RNA 3'-end processing > mRNA polyadenylation > Cleavage and Polyadenylation Specificity Factor (CPSF) complex > component Symplekin/Pta1 (3)

RNA processing > RNA 3'-end processing > mRNA polyadenylation > Cleavage and Polyadenylation Specificity Factor (CPSF) complex > component CPSF160/Yhh1 (1):
GWHGASIY006238

RNA processing > RNA 3'-end processing > mRNA polyadenylation > Cleavage and Polyadenylation Specificity Factor (CPSF) complex > phosphatase component Ssu72 (1):
GWHGASIY025242

RNA processing > RNA 3'-end processing > mRNA polyadenylation > Cleavage and Polyadenylation Specificity Factor (CPSF) complex > component CPSF100/Ydh1 (2):
GWHGASIY029217, GWHGASIY029220

RNA processing > RNA 3'-end processing > mRNA polyadenylation > Cleavage and Polyadenylation Specificity Factor (CPSF) complex > nuclease component CPSF73-I (6):
GWHGASIY027912, GWHGASIY036775, GWHGASIY036831, GWHGASIY037005, GWHGASIY038703, GWHGASIY040882

RNA processing > RNA 3'-end processing > mRNA polyadenylation > Cleavage and Polyadenylation Specificity Factor (CPSF) complex > nuclease component CPSF73-II (1):
GWHGASIY026085

RNA processing > RNA 3'-end processing > mRNA polyadenylation > Cleavage and Polyadenylation Specificity Factor (CPSF) complex > component CPSF30/Yth1 (2):
GWHGASIY040884, GWHGASIY040910

RNA processing > RNA 3'-end processing > mRNA polyadenylation > Cleavage and Polyadenylation Specificity Factor (CPSF) complex > component Fip1 (1):
GWHGASIY018469

RNA processing > RNA 3'-end processing > mRNA polyadenylation > Cleavage and Polyadenylation Specificity Factor (CPSF) complex > component Pfs2/FY (1):
GWHGASIY027138

RNA processing > RNA 3'-end processing > mRNA polyadenylation > Cleavage and Polyadenylation Specificity Factor (CPSF) complex > ubiquitin ligase component PQT3/MPE1 (1):
- GWHGASIY032691

RNA processing > RNA 3'-end processing > mRNA polyadenylation > Cleavage and Polyadenylation Specificity Factor (CPSF) complex > component Symplekin/Pta1 (3):
- GWHGASIY006137
- GWHGASIY015659
- GWHGASIY043094
